Proteasomal Pup-dependent pathway in Amycolatopsis acidicola

Class: Protein degradation. Proteins placed by automatic annotation (unreviewed entries).

Other members. Genes: pafA (FPZ12_044575, A0A5N0UIR5), prcA (FPZ12_044570, A0A5N0UJC4), pup (FPZ12_044560, A0A5N0UJP3), prcB (FPZ12_044565, A0A5N0UKR5)
